Oxidoreductases: acting on NADH or NADPH (EC 1.6) in the metabolic network rhea_XENTR of Xenopus tropicalis (Western clawed frog) (Silurana tropicalis)

- NAD(P)H dehydrogenase (quinone): ubiquinol-10 + NAD(+) <=> NADH + ubiquinone-10 + H(+) [generic compartment 1]. Genes: aifm2. EC 1.6.5.2
- NAD(P)H dehydrogenase (quinone): NADH + phylloquinone + H(+) <=> phylloquinol + NAD(+) [generic compartment 1]. Genes: aifm2. EC 1.6.5.2
- NADH + H(+) + menadione <=> NAD(+) + menadiol [generic compartment 1]. Genes: aifm2. EC 1.6.5.2
- cytochrome-b5 reductase: 2 Fe(II)-[cytochrome b5] + NAD(+) <=> 2 Fe(III)-[cytochrome b5] + NADH [generic compartment 1]. Genes: cyb5r2 or cyb5r4. EC 1.6.2.2
